Thermovirga lienii DSM 17291
============================

Carbohydrate-active enzymes of this genome, by CAZy family (locus or protein name [GenBank protein]).
Taxonomy ID: 580340
Lineage: cellular organisms; Bacteria; Thermotogati; Synergistota; Synergistia; Synergistales; Thermovirgaceae; Thermovirga; Thermovirga lienii
Glycoside Hydrolases (GH) in 4 proteins; GlycosylTransferases (GT) in 18 proteins; Carbohydrate Esterases (CE) in 2 proteins; Carbohydrate-Binding Modules (CBM) in 1 proteins

GH23 (3): Tlie_0033 [AER65779.1]; Tlie_0079 [AER65825.1]; Tlie_1414 [AER67141.1]
GH65 (1): Tlie_0492 [AER66227.1]
GT2 (2): Tlie_0176 [AER65922.1]; Tlie_0569 [AER66304.1]
GT4 (4): Tlie_0565 [AER66300.1]; Tlie_1812 [AER67528.1]; Tlie_1814 [AER67530.1]; Tlie_0570 [AER66305.1]
GT9 (3): Tlie_0566 [AER66301.1]; Tlie_0568 [AER66303.1]; Tlie_0567 [AER66302.1]
GT19 (1): Tlie_0554 [AER66289.1]
GT20 (1): Tlie_0386 [AER66121.1]
GT26 (1): Tlie_0904 [AER66637.1]
GT28 (2): Tlie_1885 [AER67594.1]; Tlie_0978 [AER66711.1]
GT30 (1): Tlie_0561 [AER66296.1]
GT51 (1): Tlie_0787 [AER66520.1]
GT119 (2): Tlie_0627 [AER66362.1]; Tlie_0977 [AER66710.1]
CE4 (1): Tlie_1631 [AER67353.1]
CE11 (1): Tlie_0548 [AER66283.1]
CBM50+CBM50+CBM50 (1): Tlie_0581 [AER66316.1]